AGORA2 Gemmiger formicilis ATCC 27749: genome-scale metabolic model of Gemmiger formicilis ATCC 27749 (version 2.01)
AGORA2 reconstructs the metabolism of human-associated microbes: drafts from KBase/ModelSEED refined with the DEMETER pipeline (Heinken et al. 2023, PMID 36658342).

The model has 1000 reactions, 944 metabolites and 601 genes. Metabolites by compartment: cytoplasm 844, extracellular 100.
Reactions are grouped by the subsystem they have in other AGORA2 strains.

Subsystems (reactions, genes):
- Glycerophospholipid metabolism: 161, 15
- Exchange/demand reaction: 110, 111
- Transport, extracellular: 108, 84
- Fatty acid synthesis: 98, 8
- Cell wall biosynthesis: 46, 21
- Nucleotide interconversion: 40, 24
- Glycolysis/gluconeogenesis: 27, 27
- Valine, leucine, and isoleucine metabolism: 23, 12
- Pyrimidine synthesis: 23, 21
- Vitamin B12 metabolism: 20, 12
- Peptide metabolism: 18, 2
- Pentose phosphate pathway: 17, 16
- Starch and sucrose metabolism: 16, 23
- Pyruvate metabolism: 15, 16
- Aminosugar metabolism: 15, 23
- NAD metabolism: 15, 9
- Ubiquinone and other terpenoid-quinone biosynthesis: 14, 2
- Arginine and proline metabolism: 13, 14
- Fructose and mannose metabolism: 12, 17
- Purine synthesis: 11, 9
- Methionine and cysteine metabolism: 11, 12
- Terpenoid backbone biosynthesis: 11, 6
- Pentose and glucuronate interconversions: 10, 12
- Phenylalanine metabolism: 10, 10
- Citric acid cycle: 10, 7
- Purine catabolism: 9, 6
- Glycine, serine, alanine, and threonine metabolism: 9, 10
- Folate metabolism: 9, 5
- Fatty acid oxidation: 8, 4
- CoA synthesis: 8, 8
- Butanoate metabolism: 7, 4
- Vitamin B6 metabolism: 7, 4
- Alanine and aspartate metabolism: 7, 12
- Pyrimidine catabolism: 6, 4
- Thiamine metabolism: 6, 6
- Lysine metabolism: 5, 5
- Urea cycle: 5, 5
- Glutamate metabolism: 5, 9
- Propanoate metabolism: 4, 4
- Nucleotide salvage pathway: 4, 3
- Cholesterol metabolism: 4, 3
- Galactose metabolism: 4, 16
- Plant polysaccharide degradation: 4, 4
- Lipopolysaccharide biosynthesis: 4, 6
- Vitamin B2 metabolism: 3, 2
- Glyoxylate and dicarboxylate metabolism: 3, 6
- Tyrosine metabolism: 3, 5
- Glutathione metabolism: 2, 2
- Respiration: 2, 7
- Nucleotide sugar metabolism: 2, 2
- Histidine metabolism: 2, 3
- Unassigned: 2, 4
- Tryptophan metabolism: 1, 1
- Biotin metabolism: 1, 1
- Benzoate degradation: 1, 1
- Heme synthesis: 1, 1
- Nitrogen metabolism: 1, 0
- tRNA Charging: 1, 1
- Miscellaneous: 1, 0
- Squalene and cholesterol synthesis: 1, 0
- Oxidative phosphorylation: 1, 1
- ROS detoxification: 1, 2
- Sulfur metabolism: 1, 1
- Reactions with no subsystem: 1, 0